Wybutosine-tRNA(Phe) biosynthesis in Anabarilius grahami

Class: tRNA modification. Proteins placed by automatic annotation (unreviewed entries).

Member: tRNA(Phe) {7-[3-amino-3-(methoxycarbonyl)propyl]wyosine(37)-N}-methoxycarbonyltransferase (EC 2.3.1.231); tRNA(Phe) [7-(3-amino-3-carboxypropyl)wyosine(37)-O]-methyltransferase (EC 2.1.1.290). Genes: DPX16_21074 (A0A3N0Z9F0)
  7-[(3S)-(3-amino-3-methoxycarbonyl)propyl]wyosine(37) in tRNA(Phe) + S-adenosyl-L-methionine + CO2 = wybutosine(37) in tRNA(Phe) + S-adenosyl-L-homocysteine + 2 H(+) [RHEA:37119]
  7-[(3S)-3-amino-3-carboxypropyl]wyosine(37) in tRNA(Phe) + S-adenosyl-L-methionine = 7-[(3S)-(3-amino-3-methoxycarbonyl)propyl]wyosine(37) in tRNA(Phe) + S-adenosyl-L-homocysteine [RHEA:36903]
